Pantothenate/CoA biosynthesis in Pseudoxanthomonas spadix BD-a59

Genome GCF_000233915.3 (Gammaproteobacteria); 7 of 13 orthologous groups present.

- PanB, Ketopantoate hydroxymethyltransferase (COG0413; EC 2.1.2.11): DSC_RS05765 (WP_014160200.1, 270 aa)
  (6R)-5,10-methylene-5,6,7,8-tetrahydrofolate + 3-methyl-2-oxobutanoate + H2O = 2-dehydropantoate + (6S)-5,6,7,8-tetrahydrofolate
- PanE, Ketopantoate reductase (COG1893; EC 1.1.1.169): DSC_RS15090 (WP_014162073.1, 297 aa)
  (R)-pantoate + NADP(+) = 2-dehydropantoate + NADPH + H(+)
- PanD, Aspartate 1-decarboxylase (COG0853; EC 4.1.1.11): DSC_RS05775 (WP_014160202.1, 126 aa)
  L-aspartate + H(+) = beta-alanine + CO2
- PanC, Pantothenate synthetase (pantoate--beta-alanine ligase, AMP-forming) (COG0414; EC 6.3.2.1): DSC_RS05770 (WP_014160201.1, 280 aa)
  (R)-pantoate + beta-alanine + ATP = (R)-pantothenate + AMP + diphosphate + H(+)
- CoaBC, Phosphopantothenoylcysteine synthetase (COG0452; EC 4.1.1.36;EC 6.3.2.5): DSC_RS14675 (WP_014161987.1, 404 aa)
  N-[(R)-4-phosphopantothenoyl]-L-cysteine + H(+) = (R)-4'-phosphopantetheine + CO2; (R)-4'-phosphopantothenate + L-cysteine + CTP = N-[(R)-4-phosphopantothenoyl]-L-cysteine + CMP + diphosphate + H(+)
- CoaD, Phosphopantetheine adenylyltransferase (COG0669; EC 2.7.7.3): DSC_RS05250 (WP_014160098.1, 166 aa)
  (R)-4'-phosphopantetheine + ATP + H(+) = 3'-dephospho-CoA + diphosphate
- CoaE, Dephospho-CoA kinase (COG0237; EC 2.7.1.24): DSC_RS02435 (WP_014159532.1, 203 aa)
  3'-dephospho-CoA + ATP = ADP + CoA + H(+)
Not found in this genome: GadA (COG0076), aPPS (COG1701), CoaA (COG1072), PanK (COG5146), PoK (COG1829), CAB4 (COG1019)
